Organism: Mus musculus

Inferred computationally, by protein orthology, from the curated human pathway; names of forms and residue numbers follow that pathway's proteins.

Steps:

Reaction 1: SETDB1 in ATF7IP:SETDB1:SUMO2-6K-TRIM28:KRAB-ZFP:retroelement trimethylates lysine-9 of histone H3 in nucleosomes
Inputs: 6 SAM + ATF7IP:SETDB1:SUMO2-6K-TRIM28:KRAB-ZFP:retroelement chromatin
Outputs: 6 SAH + ATF7IP:SETDB1:SUMO2-6K-TRIM28:KRAB-ZFP:retroelement chromatin with H3K9me3
Location: nucleoplasm
Catalyst: ATF7IP:SETDB1:SUMO2-6K-TRIM28:KRAB-ZFP:retroelement chromatin, histone H3 methyltransferase activity (active unit: SETDB1)
Where:
  SAM = S-adenosyl-L-methionine zwitterion
  ATF7IP:SETDB1:SUMO2-6K-TRIM28:KRAB-ZFP:retroelement chromatin = complex of 2 SUMO2-K554,K575,K676,K750,K779,K804-TRIM28 (Trim28), ATF7IP:SETDB1, KRAB-ZFP:retroelement chromatin
  SUMO2-K554,K575,K676,K750,K779,K804-TRIM28 (Trim28): with sumoylated lysine at 554, sumoylated lysine at 575, sumoylated lysine at 676, sumoylated lysine at 750, sumoylated lysine at 779, sumoylated lysine at 804
  ATF7IP:SETDB1 = complex of SETDB1, ATF7IP
  KRAB-ZFP:retroelement chromatin = complex of Retroelement chromatin, ZNFs that bind retroelements
  Retroelement chromatin = complex of Ghost homologue of Retroelements repressed by KRAB-ZFPs, Nucleosome
  Nucleosome = complex of 2 Histone H3, 2 Hist1h4a (H4c1), 2 Histone H2B, 2 Histone H2A
  Histone H3 = any of Hist1h3a (H3c1), H3c4 (H3c2)(1-136), H3f3a (H3-3a)
  Histone H2B = any of Homologues of HIST3H2BB, Hist1h2ba (H2bc1), Hist1h2bh (H2bc9), Homologues of HIST1H2BL, Hist2h2bb (H2bc18), Hist1h2bc (H2bc4), Hist2h2be (H2bc21)
  Homologues of HIST3H2BB = any of Hist3h2bb (H2bc26), Hist3h2ba (H2bc27)
  Homologues of HIST1H2BL = any of Hist1h2bf (H2bc7), Hist1h2bb (H2bc3), Hist1h2bk (H2bc12), Hist1h2bp (H2bc22)
  Histone H2A = any of Homologues of H2AFB1, Homologues of HIST1H2AB, Hist1h2ad (H2ac7), H2ac1, Hist2h2aa1, Hist2h2ac (H2ac20), H2afj (H2aj), H2az2, H2afx (H2ax)
  Homologues of H2AFB1 = any of H2ab1, H2ab3, H2ab2
  Homologues of HIST1H2AB = any of Hist1h2ab (H2ac4), Hist1h2ac (H2ac6), Hist1h2ae (H2ac8), Hist1h2ag (H2ac11), Hist1h2ai (H2ac13), Hist1h2an (H2ac22), Hist1h2ao (H2ac23), Hist1h2ap, Hist1h2af (H2ac10), H2ac12, Hist1h2ak (H2ac15)
  ZNFs that bind retroelements = any of Zfp874b, Zfp872(1-540), Gm19965(1-474), Homologues of ZNF28, Zfp317, Homologues of ZNF320, Zfp324(1-553), Zfp719, Znf354a (Zfp354a), ZNF382 (Zfp382), Zfp454, Homologues of ZNF534, Homologues of ZNF610, Homologues of ZNF669, Homologues of ZNF765, Zfp383(1-729), Homologues of ZNF816
  Homologues of ZNF28 = any of Gm3604(1-718), B020011L13Rik(1-718), Gm5141(1-718), Zfp820(1-718), Gm7072(1-718), Zfp979(1-718), Zfp534(1-718), Zfp984(1-718), Zfp985(1-718), Zfp982(1-718), Zfp981(1-718), Zfp980(1-718), Rex2(1-718), Zfp992(1-718), Zfp990(1-718), Zfp942(1-718), Zfp944(1-718), Zfp54(1-718), Zfp160(1-718), Zfp995(1-718), Zfp758(1-718), Zfp988(1-718), Zfp946(1-718), Zfp141(1-718), Zfp989(1-718), Zfp994(1-718), Zfp934(1-718), Zfp987(1-718), Zfp943(1-718), Zfp677(1-718), Zfp947(1-718), Zfp991(1-718), Zfp53(1-718)
  Homologues of ZNF320 = any of Gm3604(1-509), B020011L13Rik(1-509), Gm5141(1-509), Zfp820(1-509), Gm7072(1-509), Zfp979(1-509), Zfp534(1-509), Zfp984(1-509), Zfp985(1-509), Zfp982(1-509), Zfp981(1-509), Zfp980(1-509), Rex2(1-509), Zfp992(1-509), Zfp990(1-509), Zfp942(1-509), Zfp944(1-509), Zfp54(1-509), Zfp160(1-509), Zfp995(1-509), Zfp758(1-509), Zfp988(1-509), Zfp946(1-509), Zfp141(1-509), Zfp989(1-509), Zfp994(1-509), Zfp934(1-509), Zfp987(1-509), Zfp943(1-509), Zfp677(1-509), Zfp947(1-509), Zfp991(1-509), Zfp53(1-509)
  Homologues of ZNF534 = any of Gm3604(1-674), B020011L13Rik(1-674), Gm5141(1-674), Zfp820(1-674), Gm7072(1-674), Zfp979(1-674), Zfp534(1-674), Zfp984(1-674), Zfp985(1-674), Zfp982(1-674), Zfp981(1-674), Zfp980(1-674), Rex2(1-674), Zfp992(1-674), Zfp990(1-674), Zfp942(1-674), Zfp944(1-674), Zfp54(1-674), Zfp160(1-674), Zfp995(1-674), Zfp758(1-674), Zfp988(1-674), Zfp946(1-674), Zfp141(1-674), Zfp989(1-674), Zfp994(1-674), Zfp934(1-674), Zfp987(1-674), Zfp943(1-674), Zfp677(1-674), Zfp947(1-674), Zfp991(1-674), Zfp53(1-674)
  Homologues of ZNF610 = any of Gm3604(1-462), B020011L13Rik(1-462), Gm5141(1-462), Zfp820(1-462), Gm7072(1-462), Zfp979(1-462), Zfp534(1-462), Zfp984(1-462), Zfp985(1-462), Zfp982(1-462), Zfp981(1-462), Zfp980(1-462), Rex2(1-462), Zfp992(1-462), Zfp990(1-462), Zfp942(1-462), Zfp944(1-462), Zfp54(1-462), Zfp160(1-462), Zfp995(1-462), Zfp758(1-462), Zfp988(1-462), Zfp946(1-462), Zfp141(1-462), Zfp989(1-462), Zfp994(1-462), Zfp934(1-462), Zfp987(1-462), Zfp943(1-462), Zfp677(1-462), Zfp947(1-462), Zfp991(1-462), Zfp53(1-462)
  Homologues of ZNF669 = any of AU041133(1-464), Gm4924(1-464), Gm45871(1-464), Gm10033(1-464), Gm6710(1-464), Gm14325(1-464), Zfp971(1-464), AI987944(1-464), Zfp120(1-464), Zfp119b(1-464), Zfp119a(1-464)
  Homologues of ZNF765 = any of Gm3604(1-523), B020011L13Rik(1-523), Gm5141(1-523), Zfp820(1-523), Gm7072(1-523), Zfp979(1-523), Zfp534(1-523), Zfp984(1-523), Zfp985(1-523), Zfp982(1-523), Zfp981(1-523), Zfp980(1-523), Rex2(1-523), Zfp992(1-523), Zfp990(1-523), Zfp942(1-523), Zfp944(1-523), Zfp54(1-523), Zfp160(1-523), Zfp995(1-523), Zfp758(1-523), Zfp988(1-523), Zfp946(1-523), Zfp141(1-523), Zfp989(1-523), Zfp994(1-523), Zfp934(1-523), Zfp987(1-523), Zfp943(1-523), Zfp677(1-523), Zfp947(1-523), Zfp991(1-523), Zfp53(1-523)
  Homologues of ZNF816 = any of Gm3604(1-651), B020011L13Rik(1-651), Gm5141(1-651), Zfp820(1-651), Gm7072(1-651), Zfp979(1-651), Zfp534(1-651), Zfp984(1-651), Zfp985(1-651), Zfp982(1-651), Zfp981(1-651), Zfp980(1-651), Rex2(1-651), Zfp992(1-651), Zfp990(1-651), Zfp942(1-651), Zfp944(1-651), Zfp54(1-651), Zfp160(1-651), Zfp995(1-651), Zfp758(1-651), Zfp988(1-651), Zfp946(1-651), Zfp141(1-651), Zfp989(1-651), Zfp994(1-651), Zfp934(1-651), Zfp987(1-651), Zfp943(1-651), Zfp677(1-651), Zfp947(1-651), Zfp991(1-651), Zfp53(1-651)
  SAH = S-adenosyl-L-homocysteine zwitterion
  ATF7IP:SETDB1:SUMO2-6K-TRIM28:KRAB-ZFP:retroelement chromatin with H3K9me3 = complex of 2 SUMO2-K554,K575,K676,K750,K779,K804-TRIM28 (Trim28), ATF7IP:SETDB1, KRAB-ZFP:retroelement chromatin with H3K9me3
  KRAB-ZFP:retroelement chromatin with H3K9me3 = complex of Retroelement chromatin with H3K9me3, ZNFs that bind retroelements
  Retroelement chromatin with H3K9me3 = complex of Ghost homologue of Retroelements repressed by KRAB-ZFPs, Nucleosome with H3K9me3
  Nucleosome with H3K9me3 = complex of 2 Hist1h4a (H4c1), 2 H3K9me3, 2 Histone H2B, 2 Histone H2A
  H3K9me3 = any of Me3K10-H3f3a (H3-3a), Me3K10-Hist1h3a (H3c1), Me3K10-Hist1h3b (H3c2)
  Me3K10-H3f3a (H3-3a): with N6,N6,N6-trimethyl-L-lysine at 10
  Me3K10-Hist1h3a (H3c1): with N6,N6,N6-trimethyl-L-lysine at 10
  Me3K10-Hist1h3b (H3c2): with N6,N6,N6-trimethyl-L-lysine at 10
PMID: 21624812, 26813693, 20075919, 20221260, 11959841, 14536086, 23293284, 31576654, 33256805, 20164836

Genes (93): AI987944, AU041133, Atf7ip, B020011L13Rik, Gm10033, Gm14325, Gm19965, Gm3604, Gm45871, Gm4924, Gm5141, Gm6710, Gm7072, H2ab1, H2ab2, H2ab3, H2ac1, H2ac10, H2ac11, H2ac12, H2ac13, H2ac15, H2ac20, H2ac22, H2ac23, H2ac4, H2ac6, H2ac7, H2ac8, H2aj, H2ax, H2az2, H2bc1, H2bc12, H2bc18, H2bc21, H2bc22, H2bc26, H2bc27, H2bc3, H2bc4, H2bc7, H2bc9, H3-3a, H3c1, H3c2, H4c1, Hist1h2ap, Hist2h2aa1, Rex2, Setdb1, Trim28, Zfp119a, Zfp119b, Zfp120, Zfp141, Zfp160, Zfp317, Zfp324, Zfp354a, Zfp382, Zfp383, Zfp454, Zfp53, Zfp534, Zfp54, Zfp677, Zfp719, Zfp758, Zfp820, Zfp872, Zfp874b, Zfp934, Zfp942, Zfp943, Zfp944, Zfp946, Zfp947, Zfp971, Zfp979, Zfp980, Zfp981, Zfp982, Zfp984, Zfp985, Zfp987, Zfp988, Zfp989, Zfp990, Zfp991, Zfp992, Zfp994, Zfp995

These steps make up the pathway: Regulation of endogenous retroelements by KRAB-ZFP proteins
Reactome R-MMU-9843940; GO: transposable element silencing by heterochromatin formation (GO:0141005)

Parent pathway: Regulation of endogenous retroelements

PMID: 29728366, 37730438, 27852650, 21784874, 8769649, 16606702, 24162661, 25274305, 11230151, 28765213, 11959841, 28935117, 28273063